# Viral life cycle - HIV-1 - Citrobacter koseri
KEGG pathway cko03250
Organism: Citrobacter koseri (Prokaryotes > Bacteria > Enterobacteria > Citrobacter)
The steps and any description are KEGG's general ones. This genome's genes are matched to them by orthology.
Class: Genetic Information Processing > Information processing in viruses

[Genes]
* CKO_04785: hypothetical protein [K03767; EC 5.2.1.8]
